EMBL GEMs Paraburkholderia megapolitana LMG 23650: Anaplerotic Reactions
Organism: Paraburkholderia megapolitana LMG 23650
7 reactions and 9 genes.
The model file names no subsystems; reactions are grouped by the subsystem or pathway that their identifiers have in BiGG, VMH, KEGG or MetaCyc, so a group may be only a fragment of its pathway.

1. Isocitrate lyase, EC 4.1.3.1
   Isocitrate => Glyoxylate + Succinate  (cytosol)
   Genes: WP_091013952.1

2. Malic enzyme (NAD), EC 1.1.1.39
   L-Malate + Nicotinamide adenine dinucleotide => CO2 + Nicotinamide adenine dinucleotide - reduced + Pyruvate  (cytosol)
   Genes: WP_091018377.1

3. Malic enzyme (NADP), EC 1.1.1.40
   L-Malate + Nicotinamide adenine dinucleotide phosphate => CO2 + Nicotinamide adenine dinucleotide phosphate - reduced + Pyruvate  (cytosol)
   Genes: WP_091009832.1 or WP_091017464.1

4. Inorganic diphosphatase, EC 3.6.1.1
   H2O + Diphosphate => H+ + 2 Phosphate  (cytosol)
   Genes: WP_091016461.1 or WP_091018664.1 or WP_091020404.1

5. Inorganic triphosphatase, EC 3.6.1.25
   H2O + Inorganic triphosphate => H+ + Phosphate + Diphosphate  (cytosol)
   Genes: WP_091016461.1 or WP_091020404.1

6. Phosphoenolpyruvate carboxylase, EC 4.1.1.31
   CO2 + H2O + Phosphoenolpyruvate => H+ + Oxaloacetate + Phosphate  (cytosol)
   Genes: WP_091018678.1

7. Phosphoenolpyruvate carboxykinase, EC 4.1.1.49
   ATP + Oxaloacetate => ADP + CO2 + Phosphoenolpyruvate  (cytosol)
   Genes: WP_091019356.1